Organism: Brassica rapa
Source: MapMan bin assignment (PLAZA 5.0)

Genes assigned to this bin (1):
- BraA03t09534Z

MapMan bin: RNA processing > RNA chaperone activities > RNA chaperone (RZ1)
Identifier: 16.7.2
Parent bin: RNA processing > RNA chaperone activities
